One subsystem of EMBL GEMs bacterium A52C2, a genome-scale metabolic model of bacterium A52C2: 43 reactions and 18 genes.
The model file names no subsystems; reactions are grouped by the subsystem or pathway that their identifiers have in BiGG, VMH, KEGG or MetaCyc, so a group may be only a fragment of its pathway.

1. 3-deoxy -D-manno-octulosonic -acid 8-phosphate synthase, EC 2.5.1.55
   D-Arabinose 5-phosphate + H2O + Phosphoenolpyruvate => 3-Deoxy-D-manno-octulosonate 8-phosphate + Phosphate  (cytosol)
   Genes: WP_092498753.1

2. 3-deoxy-manno-octulosonate-8-phosphatase, EC 3.1.3.45
   H2O + 3-Deoxy-D-manno-octulosonate 8-phosphate => 3-Deoxy-D-manno-2-octulosonate + Phosphate  (cytosol)

3. 3-deoxy-manno-octulosonate cytidylyltransferase, EC 2.7.7.38
   CTP + 3-Deoxy-D-manno-2-octulosonate => CMP-3-deoxy-D-manno-octulosonate + Diphosphate  (cytosol)
   Genes: WP_092496396.1

4. 3-deoxy-D-manno-octulosonic acid transferase, EC 2.4.99.12
   CMP-3-deoxy-D-manno-octulosonate + 2,3,2'3'-Tetrakis(beta-hydroxymyristoyl)-D-glucosaminyl-1,6-beta-D-glucosamine 1,4'-bisphosphate => CMP + H+ + KDO-lipid IV(A)  (cytosol)
   Genes: WP_092495132.1

5. 3-deoxy-D-manno-octulosonic acid transferase, EC 2.4.99.13
   CMP-3-deoxy-D-manno-octulosonate + KDO-lipid IV(A) => CMP + H+ + KDO(2)-lipid IV(A)  (cytosol)
   Genes: WP_092495132.1

6. Endotoxin Synthesis (lauroyl transferase), EC 2.3.1.241
   Dodecanoyl-ACP (n-C12:0ACP) + KDO(2)-lipid IV(A) => Acyl carrier protein + KDO(2)-lipid IV(A) with laurate  (cytosol)
   Genes: WP_092497670.1 or WP_092497692.1

7. UDP-N-acetylglucosamine acyltransferase, EC 2.3.1.129
   (R)-3-Hydroxytetradecanoyl-[acyl-carrier protein] + UDP-N-acetyl-D-glucosamine <=> Acyl carrier protein + UDP-3-O-(3-hydroxytetradecanoyl)-N-acetylglucosamine  (cytosol)
   Genes: WP_092496797.1 or (WP_092495627.1 and WP_092496797.1)

8. UDP-2-N-acetylglucose-2,3-diamine acyltransferase
   (R)-3-Hydroxytetradecanoyl-[acyl-carrier protein] + UDP-2-N-acetylglucose-2,3-diamine <=> Acyl carrier protein + H+ + UDP-3-N-(3-hydroxytetradecanoyl)-2-N-acetylglucosediamine  (cytosol)
   Genes: WP_092496797.1

9. UDP-3-N-2-N-acetylglucosediamine deacetylase
   H2O + UDP-3-N-(3-hydroxytetradecanoyl)-2-N-acetylglucosediamine => Acetate + UDP-3-N-(3-hydroxytetradecanoyl)-glucose-2,3-diamine  (cytosol)

10. UDP-3-N-(3-hydroxymyristoyl)glucosediamine 2-N-acyltransferase
   (R)-3-Hydroxytetradecanoyl-[acyl-carrier protein] + UDP-3-N-(3-hydroxytetradecanoyl)-glucose-2,3-diamine => Acyl carrier protein + H+ + UDP-2,3-bis(3-hydroxytetradecanoyl)glucosediamine  (cytosol)
   Genes: WP_092496799.1

11. Lipid A disaccaride synthase (glucosediaminyl)
   2,3-Bis(3-hydroxytetradecanoyl)-beta-D-glucosediamine 1-phosphate + UDP-2,3-bis(3-hydroxytetradecanoyl)glucosediamine => H+ + UDP + Lipid A Disaccharide (glucosediaminyl)  (cytosol)
   Genes: WP_092496985.1

12. Tetraacyldisaccharide 4'kinase (glucosediaminyl)
   ATP + Lipid A Disaccharide (glucosediaminyl) => ADP + H+ + 2,3,2'3'-Tetrakis(beta-hydroxymyristoyl)-D-glucosaminyl-1,6-beta-D-glucosediaminyl 1,4'-bisphosphate  (cytosol)
   Genes: WP_092494717.1

13. 3-deoxy-D-manno-octulosonic acid transferase (glucosediaminyl)
   CMP-3-deoxy-D-manno-octulosonate + 2,3,2'3'-Tetrakis(beta-hydroxymyristoyl)-D-glucosaminyl-1,6-beta-D-glucosediaminyl 1,4'-bisphosphate => CMP + H+ + KDO-lipid IV(A) (glucosediaminyl)  (cytosol)
   Genes: WP_092495132.1

14. 3-deoxy-D-manno-octulosonic acid transferase (glucosediaminyl)
   CMP-3-deoxy-D-manno-octulosonate + KDO-lipid IV(A) (glucosediaminyl) => CMP + H+ + KDO(2)-lipid IV(A) (glucosediaminyl)  (cytosol)
   Genes: WP_092495132.1

15. Endotoxin Synthesis (lauroyl transferase) (glucosediaminyl)
   Dodecanoyl-ACP (n-C12:0ACP) + KDO(2)-lipid IV(A) (glucosediaminyl) => Acyl carrier protein + KDO(2)-lipid IV(A) with laurate (glucosediaminyl)  (cytosol)
   Genes: WP_092497692.1

16. Endotoxin Synthesis (myristoyl transferase) (glucosediaminyl)
   Myristoyl-ACP (n-C14:0ACP) + KDO(2)-lipid IV(A) with laurate (glucosediaminyl) => Acyl carrier protein + KDO(2)-lipid (A) (glucosediaminyl)  (cytosol)

17. Heptosyltransferase I (LPS core synthesis) (glucosediaminyl)
   ADP-L-glycero-D-manno-heptose + KDO(2)-lipid (A) (glucosediaminyl) => ADP + H+ + Heptosyl-kdo2-lipidA (glucosediaminyl)  (cytosol)

18. Heptosyltransferase II (LPS core synthesis) (glucosediaminyl)
   ADP-L-glycero-D-manno-heptose + Heptosyl-kdo2-lipidA (glucosediaminyl) => ADP + H+ + Heptosyl-heptosyl-kdo2-lipidA (glucosediaminyl)  (cytosol)

19. Glucosyltransferase (LPS core synthesis) (glucosediamine) (glucosyl-(1->4Hep1)-heptosyl-(1->3)-heptosyl-(1->5)-kdo2-lipidA)
   UDPglucose + Heptosyl-heptosyl-kdo2-lipidA (glucosediaminyl) => H+ + UDP + Glucosyl-heptosyl-heptosyl-kdo2-lipidA (glucosediamine)  (cytosol)
   Genes: WP_092499493.1

20. Heptosyltransferase (LPS core synthesis) (glucosediamine) (heptosyl-(1->3Hep2)-glucosyl-(1->4Hep1)-heptosyl-(1->3)-heptosyl-(1->5)-kdo2-lipidA)
   ADP-L-glycero-D-manno-heptose + Glucosyl-heptosyl-heptosyl-kdo2-lipidA (glucosediamine) => ADP + H+ + Heptosyl-glucosyl-heptosyl-heptosyl-kdo2-lipidA (glucosediamine)  (cytosol)

21. Geobacter metallireucens modelified lipid A transport via ABC system (periplasm)
   ATP [cytosol] + H2O [cytosol] + Heptosyl-glucosyl-heptosyl-heptosyl-kdo2-lipidA (glucosediamine) [cytosol] => ADP [cytosol] + H+ [cytosol] + Phosphate [cytosol] + Heptosyl-glucosyl-heptosyl-heptosyl-kdo2-lipidA (glucosediamine) [periplasm]
   Genes: WP_092496098.1

22. 4-amino-4-deoxy-L-arabinotransferase (LPS lipid A modification, periplasmic face of membrane))
   Undecaprenyl phosphate-4-amino-4-deoxy-L-arabinose + Heptosyl-glucosyl-heptosyl-heptosyl-kdo2-lipidA (glucosediamine) => Undecaprenyl phosphate + 4-Amino-4-deoxy-L-arabinose modified core oligosaccharide lipid A (G. metallireducens, variant 2)  (periplasm)

23. G. metallireducens core lipid A transport via ABC system (periplasm to extracellular)
   ATP [cytosol] + H2O [cytosol] + 4-Amino-4-deoxy-L-arabinose modified core oligosaccharide lipid A (G. metallireducens, variant 2) [periplasm] => ADP [cytosol] + H+ [cytosol] + Phosphate [cytosol] + 4-Amino-4-deoxy-L-arabinose modified core oligosaccharide lipid A (G. metallireducens, variant 2) [extracellular space]

24. Undecaprenyl phosphate transport (cytoplasm to periplasm)
   Undecaprenyl phosphate [periplasm] => Undecaprenyl phosphate [cytosol]

25. UDP-N-2,N-3-di-(3-hydroxyacyl)glucosediamine pyrophosphatase
   H2O + UDP-2,3-bis(3-hydroxytetradecanoyl)glucosediamine => 2 H+ + UMP + 2,3-Bis(3-hydroxytetradecanoyl)-beta-D-glucosediamine 1-phosphate  (cytosol)

26. UDP-3-O-acetylglucosamine deacetylase, EC 3.5.1.108
   H2O + UDP-3-O-(3-hydroxytetradecanoyl)-N-acetylglucosamine => Acetate + UDP-3-O-(3-hydroxytetradecanoyl)-D-glucosamine  (cytosol)
   Genes: WP_092496047.1

27. UDP-3-O-(3-hydroxymyristoyl)glucosamine acyltransferase, EC 2.3.1.191
   (R)-3-Hydroxytetradecanoyl-[acyl-carrier protein] + UDP-3-O-(3-hydroxytetradecanoyl)-D-glucosamine => Acyl carrier protein + H+ + UDP-2,3-bis(3-hydroxytetradecanoyl)glucosamine  (cytosol)
   Genes: WP_092496799.1

28. Lipid A disaccaride synthase, EC 2.4.1.182
   2,3-Bis(3-hydroxytetradecanoyl)-beta-D-glucosaminyl 1-phosphate + UDP-2,3-bis(3-hydroxytetradecanoyl)glucosamine => H+ + Lipid A Disaccharide + UDP  (cytosol)
   Genes: WP_092496985.1

29. Tetraacyldisaccharide 4'kinase, EC 2.7.1.130
   ATP + Lipid A Disaccharide => ADP + H+ + 2,3,2'3'-Tetrakis(beta-hydroxymyristoyl)-D-glucosaminyl-1,6-beta-D-glucosamine 1,4'-bisphosphate  (cytosol)
   Genes: WP_092494717.1

30. UDP-sugar hydrolase, EC 3.6.1.54
   H2O + UDP-2,3-bis(3-hydroxytetradecanoyl)glucosamine => 2 H+ + 2,3-Bis(3-hydroxytetradecanoyl)-beta-D-glucosaminyl 1-phosphate + UMP  (cytosol)

31. Endotoxin Synthesis (myristoyl transferase), EC 2.3.1.243
   KDO(2)-lipid IV(A) with laurate + Myristoyl-ACP (n-C14:0ACP) => Acyl carrier protein + KDO(2)-lipid (A)  (cytosol)

32. Lipid A transport via ABC system (periplasm)
   ATP [cytosol] + H2O [cytosol] + KDO(2)-lipid (A) [cytosol] => ADP [cytosol] + H+ [cytosol] + Phosphate [cytosol] + KDO(2)-lipid (A) [periplasm]
   Genes: WP_092496098.1 or WP_092496829.1

33. Lipid A transport via ABC system (periplasm to extracellular)
   ATP [cytosol] + H2O [cytosol] + KDO(2)-lipid (A) [periplasm] => ADP [cytosol] + H+ [cytosol] + Phosphate [cytosol] + KDO(2)-lipid (A) [extracellular space]

34. Sedoheptulose 7-phosphate isomerase, EC 5.3.1.28
   Sedoheptulose 7-phosphate => D-Glycero-D-manno-heptose 7-phosphate  (cytosol)
   Genes: WP_092495788.1

35. D-glycero-D-manno-heptose 7-phosphate kinase
   ATP + D-Glycero-D-manno-heptose 7-phosphate => ADP + D-Glycero-D-manno-heptose 1,7-bisphosphate + H+  (cytosol)
   Genes: WP_092499551.1

36. D-glycero-D-manno-heptose 1,7-bisphosphate phosphatase
   D-Glycero-D-manno-heptose 1,7-bisphosphate + H2O => D-Glycero-D-manno-heptose 1-phosphate + Phosphate  (cytosol)
   Genes: WP_092499535.1

37. D-glycero-D-manno-hepose 1-phosphate adenyltransferase, EC 2.7.7.70
   ATP + D-Glycero-D-manno-heptose 1-phosphate + H+ => ADP-D-glycero-D-manno-heptose + Diphosphate  (cytosol)
   Genes: WP_092499551.1

38. ADP-D-glycero-D-manno-heptose epimerase, EC 5.1.3.20
   ADP-D-glycero-D-manno-heptose => ADP-L-glycero-D-manno-heptose  (cytosol)

39. UDP-N-acetylglucosamine 3-dehydrogenase, NAD-dependent
   Nicotinamide adenine dinucleotide + UDP-N-acetyl-D-glucosamine <=> H+ + Nicotinamide adenine dinucleotide - reduced + UDP-2-acetamido-2-deoxy-alpha-D-ribo-hexopyranos-3-ulose  (cytosol)
   Genes: WP_092497535.1

40. UDP-2-acetamido-2-deoxy-alpha-D-ribo-hexopyranos-3-ulose 3-aminotransferase
   L-Glutamate + UDP-2-acetamido-2-deoxy-alpha-D-ribo-hexopyranos-3-ulose <=> 2-Oxoglutarate + UDP-2-N-acetylglucose-2,3-diamine  (cytosol)

41. UDP-4''-ketopentose:UDP-4-amino-4-deoxy-L-arabinose aminotransferase, EC 2.6.1.87
   L-Glutamate + UDP-4-keto-pyranose <=> 2-Oxoglutarate + Uridine 5''-diphospho-{beta}-4-deoxy-4-amino-L-arabinose  (cytosol)

42. UDP-glucuronate C-4'' decarboxylase, EC 1.1.1.305
   Nicotinamide adenine dinucleotide + UDP-D-glucuronate => CO2 + Nicotinamide adenine dinucleotide - reduced + UDP-4-keto-pyranose  (cytosol)

43. Transport (cytoplasm to periplasm)
   Undecaprenyl phosphate-4-amino-4-deoxy-L-arabinose [cytosol] => Undecaprenyl phosphate-4-amino-4-deoxy-L-arabinose [periplasm]

Subsystem: Lipopolysaccharide Biosynthesis / Recycling